Protein export - Vibrio tapetis subsp. tapetis
KEGG pathway vta03060
Organism: Vibrio tapetis subsp. tapetis (Prokaryotes > Bacteria > other Gammaproteobacteria > Vibrio)
Derived from the reference map by orthology, which does not show that the pathway is active here.
Class: Genetic Information Processing > Folding, sorting and degradation

[Genes]
secY (A2787): preprotein translocase membrane subunit [K03076]
secE (A2926): preprotein translocase membrane subunit [K03073]
secG (A1589): preprotein translocase membrane subunit [K03075]
B0426: SecYEG protein translocase auxillary subunit (fragment) [K03072]
B0427: protein of unknown function [K03072]
secD (A2499): SecYEG protein translocase auxillary subunit [K03072]
secD (B0136): SecYEG protein translocase auxillary subunit [K03072]
secF (A2498): SecYEG protein translocase auxillary subunit [K03074]
secF (B0135): Protein-export membrane protein SecF [K03074]
secF (B0425): Protein-export membrane protein SecF [K03074]
yajC (A2500): SecYEG protein translocase auxillary subunit [K03210]
yidC (A3266): cytoplasmic insertase into membrane protein, Sec system [K03217]
secA (A0245): preprotein translocase subunit, ATPase [K03070; EC 7.4.2.8]
secB (A2979): protein export chaperone [K03071]
ffh (A2650): 4.5S-RNP protein, GTP binding export factor, part of signal recognition particle with 4.5 RNA [K03106; EC 3.6.5.4]
AMISCRNA25: Bacteria_small_SRP [K01983]
AMISCRNA23: Bacteria_small_SRP [K01983]
ftsY (A3422): Signal recognition particle receptor FtsY [K03110]
tatA (A3147): TatABCE protein translocation system subunit [K03116]
tatB (A3146): Sec-independent protein translocase protein TatB [K03117]
tatC (A3145): TatABCE protein translocation system subunit [K03118]
lepB (A0073): leader peptidase (signal peptidase I) [K03100; EC 3.4.21.89]
lspA (A2559): prolipoprotein signal peptidase (signal peptidase II) [K03101; EC 3.4.23.36]
